AMP biosynthesis via de novo pathway in Minwuia thermotolerans

Class: Purine metabolism. Proteins placed by automatic annotation (unreviewed entries).

Sub-pathway: AMP from IMP
Step 1 of 2: adenylosuccinate synthase (EC 6.3.4.4). Genes: purA (CVT23_17685, A0A2M9FXP5)
  IMP + L-aspartate + GTP = N(6)-(1,2-dicarboxyethyl)-AMP + GDP + phosphate + 2 H(+) [RHEA:15753]
Step 2 of 2: adenylosuccinate lyase (EC 4.3.2.2). Genes: CVT23_18760 (A0A2M9FXB2)
  (2S)-2-[5-amino-1-(5-phospho-beta-D-ribosyl)imidazole-4-carboxamido]succinate = 5-amino-1-(5-phospho-beta-D-ribosyl)imidazole-4-carboxamide + fumarate [RHEA:23920]
  N(6)-(1,2-dicarboxyethyl)-AMP = fumarate + AMP [RHEA:16853]
